A0A8I6GMG5
Organism: Rattus norvegicus (translated from human by orthology)
Evidence: text mining, prediction, high-throughput screens or automatic expansion of pathway diagrams; not curated as such by hand
Identifier: A0A8I6GMG5

Text-mined or predicted regulation:
Nr1i2 (Nuclear receptor subfamily 1 group I member 2) induces transcription of A0A8I6GMG5 [ExTRI; PMID 11254606]
Transcription factors without a cited paper, each regulates transcription of A0A8I6GMG5: A0A8I5ZJF5 [ReMap, DoRothEA confidence D]; Esr1, Ets1, Gata3, Hnf4a, Mitf [PAZAR, DoRothEA confidence D]